Archaella in Ferroplasma acidarmanus Fer1

Genome GCF_000152265.2 (Thermoplasmatota); 1 of 14 orthologous groups present.

- AbfR1, Transcriptional regulator of archaellar biosynthesis/biofilm formation AfbR (COG3355): FACI_RS09720 (WP_009886231.1, 122 aa)
Not found in this genome: ArlA (COG1681), ArlJ (COG1955), ArlH (COG2874), ArlD (COG3351), ArlC (COG3352), ArlF (COG3353), ArlG (COG3354), ArnR (COG4742), ArlK (COG6082), ArlX (COG6090), CheF (COG2469), EarA (COG3373), TbsP (COG6084)
